Organism: Boechera stricta
Source: PlantRegMap
Method: promoter scan with the factor's binding motif, no further support

Genes with the motif in their promoter (647):
Bostr.0124s0054, Bostr.0124s0067, Bostr.0124s0110, Bostr.0142s0003, Bostr.0221s0001, Bostr.0556s0173, Bostr.0556s0175, Bostr.0556s0315, Bostr.0556s0396, Bostr.0556s0465, Bostr.0556s0523, Bostr.0556s0585, Bostr.0556s0671, Bostr.0556s0714, Bostr.0556s0775, Bostr.0568s0015, Bostr.0568s0025, Bostr.0568s0076, Bostr.0568s0084, Bostr.0568s0149, Bostr.0568s0226, Bostr.0568s0297, Bostr.0568s0338, Bostr.0568s0372, Bostr.0568s0422,
Bostr.0568s0492, Bostr.0568s0501, Bostr.0568s0519, Bostr.0597s0049, Bostr.0597s0115, Bostr.0597s0116, Bostr.0597s0140, Bostr.0597s0146, Bostr.0597s0189, Bostr.0697s0004, Bostr.0697s0073, Bostr.0697s0094, Bostr.0697s0147, Bostr.10040s0021, Bostr.10040s0044, Bostr.10040s0079, Bostr.10040s0080, Bostr.10040s0192, Bostr.10040s0195, Bostr.10040s0269, Bostr.10040s0318, Bostr.10089s0032, Bostr.10199s0011, Bostr.10199s0040, Bostr.10199s0105,
Bostr.10199s0112, Bostr.10199s0120, Bostr.10199s0130, Bostr.10199s0132, Bostr.10273s0122, Bostr.10273s0225, Bostr.10273s0289, Bostr.10273s0322, Bostr.10273s0368, Bostr.10273s0466, Bostr.10273s0472, Bostr.10273s0473, Bostr.1040s0027, Bostr.1040s0040, Bostr.1040s0076, Bostr.10689s0018, Bostr.10689s0023, Bostr.10689s0044, Bostr.10689s0057, Bostr.10689s0093, Bostr.10689s0094, Bostr.10689s0105, Bostr.11568s0015, Bostr.11793s0042, Bostr.11793s0043,
Bostr.11793s0048, Bostr.11793s0068, Bostr.11793s0119, Bostr.12302s0135, Bostr.12402s0001, Bostr.12587s0002, Bostr.12645s0035, Bostr.12659s0049, Bostr.12659s0075, Bostr.12659s0093, Bostr.12659s0099, Bostr.12659s0125, Bostr.12659s0128, Bostr.12659s0213, Bostr.12659s0223, Bostr.12659s0346, Bostr.12659s0378, Bostr.13083s0039, Bostr.13083s0056, Bostr.13129s0093, Bostr.13129s0106, Bostr.13129s0107, Bostr.13129s0127, Bostr.13129s0218, Bostr.13129s0225,
Bostr.13129s0226, Bostr.13129s0384, Bostr.13129s0400, Bostr.13129s0415, Bostr.13129s0504, Bostr.13158s0060, Bostr.13158s0276, Bostr.13158s0310, Bostr.13158s0342, Bostr.13158s0343, Bostr.13175s0010, Bostr.13175s0043, Bostr.13175s0080, Bostr.13404s0004, Bostr.13404s0007, Bostr.13404s0039, Bostr.13671s0013, Bostr.13671s0024, Bostr.13671s0025, Bostr.13671s0126, Bostr.13671s0153, Bostr.13671s0180, Bostr.13671s0206, Bostr.13671s0234, Bostr.13671s0320,
Bostr.13671s0341, Bostr.13671s0416, Bostr.13722s0001, Bostr.13839s0001, Bostr.13839s0002, Bostr.14419s0024, Bostr.14419s0070, Bostr.1460s0010, Bostr.1460s0056, Bostr.1460s0113, Bostr.1460s0152, Bostr.1460s0153, Bostr.1460s0216, Bostr.14881s0013, Bostr.15654s0020, Bostr.15697s0179, Bostr.15697s0180, Bostr.15697s0223, Bostr.15697s0254, Bostr.15697s0306, Bostr.15697s0330, Bostr.15697s0343, Bostr.15774s0035, Bostr.15774s0036, Bostr.15774s0090,
Bostr.15774s0136, Bostr.15774s0140, Bostr.15774s0183, Bostr.15774s0197, Bostr.15774s0198, Bostr.15774s0200, Bostr.15774s0223, Bostr.15774s0235, Bostr.15774s0282, Bostr.15774s0284, Bostr.15774s0303, Bostr.16335s0030, Bostr.16335s0070, Bostr.16335s0072, Bostr.17016s0002, Bostr.1739s0001, Bostr.17775s0007, Bostr.17775s0011, Bostr.17775s0029, Bostr.17775s0032, Bostr.18351s0036, Bostr.18351s0080, Bostr.18351s0129, Bostr.18351s0197, Bostr.18351s0245,
Bostr.18351s0257, Bostr.18351s0348, Bostr.18351s0368, Bostr.18473s0129, Bostr.18473s0146, Bostr.18473s0197, Bostr.18473s0198, Bostr.18473s0206, Bostr.18473s0225, Bostr.18473s0232, Bostr.18473s0233, Bostr.18473s0246, Bostr.18473s0295, Bostr.18473s0334, Bostr.19046s0019, Bostr.19046s0037, Bostr.19046s0071, Bostr.19412s0006, Bostr.19424s0015, Bostr.19424s0069, Bostr.19424s0148, Bostr.19424s0187, Bostr.19424s0244, Bostr.19424s0258, Bostr.19424s0311,
Bostr.19424s0324, Bostr.19424s0344, Bostr.19424s0413, Bostr.19424s0424, Bostr.19424s0457, Bostr.19424s0505, Bostr.19424s0633, Bostr.19424s0657, Bostr.19424s0664, Bostr.19424s0684, Bostr.19424s0685, Bostr.19424s0688, Bostr.19424s0765, Bostr.19424s0776, Bostr.19424s0925, Bostr.19424s0928, Bostr.19424s0936, Bostr.19424s0939, Bostr.19424s0955, Bostr.19424s0988, Bostr.19424s1079, Bostr.19424s1098, Bostr.19424s1148, Bostr.19427s0006, Bostr.19427s0056,
Bostr.20055s0020, Bostr.20055s0041, Bostr.20055s0048, Bostr.20129s0041, Bostr.20129s0254, Bostr.20129s0319, Bostr.20129s0358, Bostr.20129s0366, Bostr.20129s0376, Bostr.20129s0417, Bostr.20129s0500, Bostr.20129s0508, Bostr.20129s0509, Bostr.20129s0537, Bostr.2021s0030, Bostr.2021s0086, Bostr.20505s0087, Bostr.20505s0088, Bostr.20505s0158, Bostr.20505s0174, Bostr.20903s0010, Bostr.20903s0032, Bostr.20903s0210, Bostr.21132s0008, Bostr.2128s0039,
Bostr.2128s0144, Bostr.2128s0150, Bostr.21738s0001, Bostr.2199s0033, Bostr.22157s0007, Bostr.22157s0041, Bostr.22157s0153, Bostr.22252s0037, Bostr.22252s0164, Bostr.22252s0184, Bostr.22252s0344, Bostr.22495s0006, Bostr.22549s0001, Bostr.22685s0006, Bostr.23327s0001, Bostr.23341s0001, Bostr.23794s0008, Bostr.23794s0056, Bostr.23794s0114, Bostr.23794s0206, Bostr.23794s0267, Bostr.23794s0298, Bostr.23794s0318, Bostr.23794s0391, Bostr.23794s0575,
Bostr.23794s0595, Bostr.23794s0804, Bostr.23794s0837, Bostr.23794s0862, Bostr.23798s0002, Bostr.2392s0008, Bostr.2392s0056, Bostr.24399s0019, Bostr.24399s0066, Bostr.24399s0068, Bostr.24513s0037, Bostr.24513s0093, Bostr.24513s0095, Bostr.24513s0115, Bostr.24513s0120, Bostr.24513s0145, Bostr.24564s0001, Bostr.25219s0005, Bostr.25219s0024, Bostr.25219s0029, Bostr.25219s0136, Bostr.25219s0143, Bostr.25219s0245, Bostr.25219s0247, Bostr.25219s0290,
Bostr.25219s0393, Bostr.25219s0481, Bostr.25375s0035, Bostr.25463s0001, Bostr.25463s0119, Bostr.25463s0282, Bostr.25463s0307, Bostr.25463s0347, Bostr.25463s0378, Bostr.25463s0379, Bostr.25463s0381, Bostr.25463s0401, Bostr.25463s0428, Bostr.25494s0016, Bostr.25542s0011, Bostr.25542s0015, Bostr.25542s0016, Bostr.25542s0023, Bostr.25542s0063, Bostr.25542s0070, Bostr.25542s0071, Bostr.25542s0163, Bostr.25542s0188, Bostr.25542s0194, Bostr.25542s0210,
Bostr.25570s0005, Bostr.25570s0006, Bostr.2570s0022, Bostr.2570s0034, Bostr.2570s0063, Bostr.2570s0110, Bostr.2570s0254, Bostr.2570s0291, Bostr.2570s0315, Bostr.2570s0334, Bostr.25849s0024, Bostr.25993s0003, Bostr.25993s0070, Bostr.25993s0092, Bostr.25993s0100, Bostr.25993s0138, Bostr.25993s0259, Bostr.25993s0313, Bostr.25993s0328, Bostr.25993s0329, Bostr.25993s0330, Bostr.25993s0359, Bostr.25993s0432, Bostr.25993s0496, Bostr.25993s0549,
Bostr.25993s0571, Bostr.25993s0576, Bostr.2618s0026, Bostr.2618s0027, Bostr.2618s0043, Bostr.2618s0044, Bostr.2618s0051, Bostr.26326s0011, Bostr.26326s0038, Bostr.26326s0069, Bostr.26326s0110, Bostr.26326s0175, Bostr.26527s0016, Bostr.26527s0020, Bostr.26527s0056, Bostr.26527s0103, Bostr.26527s0142, Bostr.26527s0191, Bostr.26527s0216, Bostr.26527s0242, Bostr.26527s0307, Bostr.26527s0389, Bostr.26527s0403, Bostr.26527s0407, Bostr.26527s0417,
Bostr.26527s0431, Bostr.26613s0006, Bostr.26675s0029, Bostr.26675s0052, Bostr.26675s0070, Bostr.26675s0081, Bostr.26675s0119, Bostr.26675s0120, Bostr.26675s0191, Bostr.26675s0273, Bostr.26675s0293, Bostr.26675s0294, Bostr.26675s0359, Bostr.26675s0360, Bostr.26675s0398, Bostr.26675s0417, Bostr.26833s0015, Bostr.26833s0040, Bostr.26833s0105, Bostr.26833s0110, Bostr.26833s0139, Bostr.26833s0175, Bostr.26833s0178, Bostr.26833s0308, Bostr.26833s0349,
Bostr.26833s0416, Bostr.26833s0482, Bostr.26833s0542, Bostr.26833s0619, Bostr.26833s0631, Bostr.26833s0693, Bostr.26833s0753, Bostr.26833s0787, Bostr.26833s0796, Bostr.26833s0825, Bostr.26833s0848, Bostr.26959s0028, Bostr.26959s0043, Bostr.26959s0064, Bostr.26959s0091, Bostr.26959s0226, Bostr.26959s0233, Bostr.26959s0310, Bostr.26959s0324, Bostr.26959s0345, Bostr.26959s0364, Bostr.26959s0412, Bostr.26959s0437, Bostr.27895s0005, Bostr.27895s0033,
Bostr.27895s0042, Bostr.27895s0063, Bostr.27895s0088, Bostr.27895s0158, Bostr.27991s0017, Bostr.27991s0034, Bostr.27991s0035, Bostr.27991s0083, Bostr.27991s0139, Bostr.27991s0153, Bostr.27991s0192, Bostr.27991s0194, Bostr.27991s0197, Bostr.28243s0035, Bostr.28243s0055, Bostr.28625s0189, Bostr.28625s0213, Bostr.28625s0279, Bostr.28625s0292, Bostr.28625s0293, Bostr.2902s0027, Bostr.2902s0057, Bostr.2902s0104, Bostr.2902s0105, Bostr.2902s0144,
Bostr.2902s0187, Bostr.2902s0317, Bostr.29044s0011, Bostr.29044s0078, Bostr.29223s0025, Bostr.29223s0034, Bostr.29223s0074, Bostr.29223s0144, Bostr.29223s0213, Bostr.29246s0006, Bostr.29246s0017, Bostr.29246s0018, Bostr.29344s0005, Bostr.29505s0031, Bostr.29514s0039, Bostr.29514s0049, Bostr.29827s0055, Bostr.29827s0128, Bostr.29827s0129, Bostr.29827s0196, Bostr.29827s0202, Bostr.29827s0278, Bostr.29827s0286, Bostr.2983s0005, Bostr.2983s0010,
Bostr.2983s0013, Bostr.2983s0054, Bostr.2983s0125, Bostr.2983s0134, Bostr.2983s0146, Bostr.2983s0155, Bostr.30275s0011, Bostr.30275s0014, Bostr.30275s0120, Bostr.30275s0127, Bostr.30275s0181, Bostr.30275s0210, Bostr.30275s0224, Bostr.30275s0226, Bostr.30275s0285, Bostr.30275s0385, Bostr.30275s0449, Bostr.30275s0464, Bostr.30275s0491, Bostr.3053s0020, Bostr.3148s0014, Bostr.3148s0020, Bostr.3148s0031, Bostr.3148s0096, Bostr.3148s0129,
Bostr.3148s0138, Bostr.3148s0172, Bostr.3148s0198, Bostr.3148s0214, Bostr.3148s0216, Bostr.3279s0011, Bostr.3288s0021, Bostr.3288s0066, Bostr.3288s0175, Bostr.3359s0014, Bostr.3359s0046, Bostr.3359s0119, Bostr.3359s0161, Bostr.3359s0181, Bostr.3359s0186, Bostr.3640s0063, Bostr.3640s0163, Bostr.4704s0001, Bostr.4824s0029, Bostr.4825s0002, Bostr.5022s0011, Bostr.5022s0064, Bostr.5022s0084, Bostr.5055s0001, Bostr.5325s0017,
Bostr.5325s0047, Bostr.5763s0005, Bostr.5763s0012, Bostr.5763s0018, Bostr.5763s0058, Bostr.5763s0066, Bostr.6192s0004, Bostr.6251s0039, Bostr.6251s0052, Bostr.6251s0118, Bostr.6251s0134, Bostr.6251s0155, Bostr.6251s0157, Bostr.6251s0167, Bostr.6300s0001, Bostr.6758s0010, Bostr.6758s0017, Bostr.6864s0008, Bostr.6864s0015, Bostr.6864s0058, Bostr.6864s0088, Bostr.6864s0089, Bostr.6864s0101, Bostr.6864s0142, Bostr.6864s0147,
Bostr.6864s0148, Bostr.6864s0160, Bostr.6864s0228, Bostr.6864s0229, Bostr.6864s0253, Bostr.6864s0257, Bostr.7128s0011, Bostr.7128s0086, Bostr.7128s0156, Bostr.7128s0159, Bostr.7128s0227, Bostr.7128s0231, Bostr.7128s0239, Bostr.7128s0240, Bostr.7128s0334, Bostr.7128s0368, Bostr.7128s0540, Bostr.7128s0547, Bostr.7128s0559, Bostr.7128s0568, Bostr.7128s0593, Bostr.7128s0629, Bostr.7128s0704, Bostr.7200s0030, Bostr.7200s0047,
Bostr.7200s0072, Bostr.7200s0111, Bostr.7200s0115, Bostr.7200s0172, Bostr.7200s0192, Bostr.7305s0043, Bostr.7365s0063, Bostr.7867s0026, Bostr.7867s0029, Bostr.7867s0102, Bostr.7867s0110, Bostr.7867s0151, Bostr.7867s0165, Bostr.7867s0166, Bostr.7867s0195, Bostr.7867s0204, Bostr.7867s0269, Bostr.7867s0303, Bostr.7867s0380, Bostr.7867s0382, Bostr.7867s0423, Bostr.7867s0435, Bostr.7867s0453, Bostr.7867s0456, Bostr.7867s0464,
Bostr.7867s0506, Bostr.7867s0511, Bostr.7867s0543, Bostr.7867s0558, Bostr.7867s0627, Bostr.7867s0662, Bostr.7867s0680, Bostr.7867s0685, Bostr.7867s0785, Bostr.7867s0817, Bostr.7867s0941, Bostr.7867s1016, Bostr.7867s1048, Bostr.7867s1088, Bostr.7867s1135, Bostr.7867s1256, Bostr.7867s1339, Bostr.7867s1347, Bostr.7867s1353, Bostr.7867s1354, Bostr.7867s1362, Bostr.7867s1371, Bostr.7867s1391, Bostr.7867s1456, Bostr.7867s1475,
Bostr.7867s1499, Bostr.7903s0026, Bostr.7903s0086, Bostr.7903s0102, Bostr.7903s0151, Bostr.8705s0010, Bostr.8819s0101, Bostr.8819s0120, Bostr.8819s0159, Bostr.8819s0175, Bostr.9017s0008, Bostr.9017s0009, Bostr.9345s0009, Bostr.9345s0060, Bostr.9600s0035, Bostr.9600s0036, Bostr.9638s0034, Bostr.9638s0072, Bostr.9638s0086, Bostr.9638s0087, Bostr.9638s0091, Bostr.9669s0001

Regulon: Bostr.0556s0539 targets
